Transport, extracellular in Promicromonospora sukumoe 327MFSha3 1
Subsystem of EMBL GEMs Promicromonospora sukumoe 327MFSha3 1, a genome-scale metabolic model of Promicromonospora sukumoe 327MFSha3 1. It holds 30 reactions and 22 genes.
The model file names no subsystems; reactions are grouped by the subsystem or pathway that their identifiers have in BiGG, VMH, KEGG or MetaCyc, so a group may be only a fragment of its pathway.

1. 4 aminobutyrate reversible transport in via proton symport
   4-Aminobutanoate [extracellular space] + H+ [extracellular space] ⇌ 4-Aminobutanoate [cytosol] + H+ [cytosol]
   Genes: WP_020017447.1

2. Acetaldehyde reversible transport
   Acetaldehyde [extracellular space] ⇌ Acetaldehyde [cytosol]
   Genes: none (spontaneous)

3. L alanine reversible transport via proton symport
   L-Alanine [extracellular space] + H+ [extracellular space] ⇌ L-Alanine [cytosol] + H+ [cytosol]
   Genes: WP_020018045.1

4. D arabinose reversible transport
   D Arabinose [extracellular space] ⇌ D Arabinose [cytosol]

5. L arganine reversible transport via proton symport
   L-Arginine [extracellular space] + H+ [extracellular space] → L-Arginine [cytosol] + H+ [cytosol]
   Genes: WP_020015898.1

6. Benzoate transport (diffusion)
   Benzoate [extracellular space] ⇌ Benzoate [cytosol]
   Genes: none (spontaneous)

7. Citrate reversible transport via symport
   Citrate [extracellular space] + H+ [extracellular space] → Citrate [cytosol] + H+ [cytosol]
   Genes: WP_020015466.1

8. CO2 transporter via diffusion
   CO2 [extracellular space] ⇌ CO2 [cytosol]
   Genes: none (spontaneous)

9. Deoxyadenosine transport in via proton symport
   Deoxyadenosine [extracellular space] + H+ [extracellular space] → Deoxyadenosine [cytosol] + H+ [cytosol]
   Genes: WP_020016971.1

10. D lactate transport via proton symport
   H+ [extracellular space] + D-Lactate [extracellular space] ⇌ H+ [cytosol] + D-Lactate [cytosol]
   Genes: WP_020012918.1

11. Deoxyribose transport via ABC system
   ATP [cytosol] + H2O [cytosol] + Deoxyribose [extracellular space] → ADP [cytosol] + H+ [cytosol] + Phosphate [cytosol] + Deoxyribose [cytosol]

12. Ethanolamine transport via diffusion  extracellular
   Ethanolamine [extracellular space] ⇌ Ethanolamine [cytosol]

13. Glyceraldehyde facilitated diffusion
   D-Glyceraldehyde [extracellular space] ⇌ D-Glyceraldehyde [cytosol]

14. Glycolate transport via proton symport, reversible
   Glycolate [extracellular space] + H+ [extracellular space] ⇌ Glycolate [cytosol] + H+ [cytosol]
   Genes: WP_020012918.1

15. Guanosine transport in via proton symport
   Guanosine [extracellular space] + H+ [extracellular space] → Guanosine [cytosol] + H+ [cytosol]
   Genes: WP_020016971.1

16. Guanine reversible transport via proton symport
   Guanine [extracellular space] + H+ [extracellular space] → Guanine [cytosol] + H+ [cytosol]
   Genes: WP_020017250.1

17. H2O transport via diffusion
   H2O [extracellular space] ⇌ H2O [cytosol]
   Genes: WP_020016012.1 (can also be spontaneous)

18. H2St
   Hydrogen sulfide [extracellular space] ⇌ Hydrogen sulfide [cytosol]
   Genes: none (spontaneous)

19. Hypoxanthine reversible transport via proton symport
   H+ [extracellular space] + Hypoxanthine [extracellular space] → H+ [cytosol] + Hypoxanthine [cytosol]
   Genes: WP_020017250.1

20. Potassium reversible transport  via proton symport
   H+ [extracellular space] + Potassium [extracellular space] → H+ [cytosol] + Potassium [cytosol]
   Genes: WP_020016003.1 or WP_020016957.1 or (WP_020016002.1 and WP_020016003.1)

21. L lactate reversible transport via proton symport
   H+ [extracellular space] + L-Lactate [extracellular space] ⇌ H+ [cytosol] + L-Lactate [cytosol]
   Genes: WP_020012918.1

22. Sodium proton antiporter  HNA is 11
   Sodium [cytosol] + H+ [extracellular space] → H+ [cytosol] + Sodium [extracellular space]
   Genes: WP_020014634.1 or WP_020017651.1 or WP_020017652.1 or WP_020018127.1 or WP_084468250.1 or WP_084468408.1

23. Ammonia reversible transport
   Ammonium [extracellular space] ⇌ Ammonium [cytosol]
   Genes: WP_020016870.1 (can also be spontaneous)

24. NO transport (diffusion)
   Nitric oxide [extracellular space] ⇌ Nitric oxide [cytosol]

25. O2 transport  diffusion
   O2 [extracellular space] ⇌ O2 [cytosol]
   Genes: none (spontaneous)

26. Pantothenate reversible transport via proton symport
   H+ [extracellular space] + (R)-Pantothenate [extracellular space] ⇌ H+ [cytosol] + (R)-Pantothenate [cytosol]
   Genes: WP_020013253.1

27. Putrescine/ornithine antiporter
   Ornithine [cytosol] + Putrescine [extracellular space] ⇌ Putrescine [cytosol] + Ornithine [extracellular space]
   Genes: WP_020014571.1

28. SO4t4 2
   2 Sodium [extracellular space] + Sulfate [extracellular space] → 2 Sodium [cytosol] + Sulfate [cytosol]
   Genes: WP_026365379.1

29. Succinate transport via proton symport
   H+ [extracellular space] + Succinate [extracellular space] ⇌ H+ [cytosol] + Succinate [cytosol]
   Genes: WP_020018303.1

30. Xanthosine transport in via proton symport
   H+ [extracellular space] + Xanthosine [extracellular space] ⇌ H+ [cytosol] + Xanthosine [cytosol]
   Genes: WP_020016971.1

Genes: WP_020017447.1, WP_020018045.1, WP_020015898.1, WP_020015466.1, WP_020016971.1, WP_020012918.1, WP_020017250.1, WP_020016012.1, WP_020016003.1, WP_020016957.1, WP_020016002.1, WP_020014634.1, WP_020017651.1, WP_020017652.1, WP_020018127.1, WP_084468250.1, WP_084468408.1, WP_020016870.1, WP_020013253.1, WP_020014571.1, WP_026365379.1, WP_020018303.1